Pyruvate oxidation in Thalassospiraceae bacterium LMO-JJ14

Genome GCA_021555105.2 (Alphaproteobacteria); 7 of 10 orthologous groups present.

- AcoB, Pyruvate/2-oxoglutarate/acetoin dehydrogenase complex, dehydrogenase (E1) component, beta subunit (COG0022; EC 1.2.4.1): L2D14_11020 (WNJ98401.1, 457 aa)
  N(6)-[(R)-lipoyl]-L-lysyl-[protein] + pyruvate + H(+) = N(6)-[(R)-S(8)-acetyldihydrolipoyl]-L-lysyl-[protein] + CO2
- AceF, Pyruvate/2-oxoglutarate dehydrogenase complex, dihydrolipoamide acyltransferase (E2) component (COG0508; EC 2.3.1.12): L2D14_11020 (WNJ98401.1, 457 aa), L2D14_11025 (WNJ98402.1, 444 aa), L2D14_17620 (WNJ99669.1, 439 aa)
  N(6)-[(R)-dihydrolipoyl]-L-lysyl-[protein] + acetyl-CoA = N(6)-[(R)-S(8)-acetyldihydrolipoyl]-L-lysyl-[protein] + CoA
- PorA, Pyruvate:ferredoxin oxidoreductase or related 2-oxoacid:ferredoxin oxidoreductase, alpha subunit (COG0674; EC 1.2.7.1): L2D14_00910 (WNK00001.1, 625 aa)
  2 oxidized [2Fe-2S]-[ferredoxin] + pyruvate + CoA = 2 reduced [2Fe-2S]-[ferredoxin] + acetyl-CoA + CO2 + H(+)
- PorB, Pyruvate:ferredoxin oxidoreductase or related 2-oxoacid:ferredoxin oxidoreductase, beta subunit (COG1013; EC 1.2.7.1): L2D14_00905 (WNJ99999.1, 342 aa)
  2 oxidized [2Fe-2S]-[ferredoxin] + pyruvate + CoA = 2 reduced [2Fe-2S]-[ferredoxin] + acetyl-CoA + CO2 + H(+)
- PorG, Pyruvate:ferredoxin oxidoreductase or related 2-oxoacid:ferredoxin oxidoreductase, gamma subunit (COG1014; EC 1.2.7.1): L2D14_00910 (WNK00001.1, 625 aa), L2D14_14360 (WNJ99044.1, 1152 aa)
  2 oxidized [2Fe-2S]-[ferredoxin] + pyruvate + CoA = 2 reduced [2Fe-2S]-[ferredoxin] + acetyl-CoA + CO2 + H(+)
- AcoA, TPP-dependent pyruvate or acetoin dehydrogenase subunit alpha (COG1071; EC 1.2.4.1): L2D14_11015 (WNJ98400.1, 351 aa)
  N(6)-[(R)-lipoyl]-L-lysyl-[protein] + pyruvate + H(+) = N(6)-[(R)-S(8)-acetyldihydrolipoyl]-L-lysyl-[protein] + CO2
- AceE, Pyruvate dehydrogenase complex, dehydrogenase (E1) component (COG2609; EC 1.2.4.1): L2D14_01090 (WNK00037.1, 768 aa)
  N(6)-[(R)-lipoyl]-L-lysyl-[protein] + pyruvate + H(+) = N(6)-[(R)-S(8)-acetyldihydrolipoyl]-L-lysyl-[protein] + CO2
Not found in this genome: PorD (COG1144), PflD (COG1882), PDC1 (COG3961)
